L-lysine biosynthesis via DAP pathway in Pseudomonas asplenii

Class: Amino-acid biosynthesis. Proteins placed by automatic annotation (unreviewed entries).

Sub-pathway: (S)-tetrahydrodipicolinate from L-aspartate
Step 1 of 4: aspartate kinase (EC 2.7.2.4). Genes: PF66_06286 (A0A0N0E136), SAMN05216598_2788 (A0A1H1V3M2)
  L-aspartate + ATP = 4-phospho-L-aspartate + ADP [RHEA:23776]
Step 2 of 4: aspartate-semialdehyde dehydrogenase (EC 1.2.1.11). Genes: asd (PF66_04482, A0A0M9GE09), asd (SAMN05216598_3560, A0A1H1WTG1)
  L-aspartate 4-semialdehyde + phosphate + NADP(+) = 4-phospho-L-aspartate + NADPH + H(+) [RHEA:24284]
Step 3 of 4: 4-hydroxy-tetrahydrodipicolinate synthase (EC 4.3.3.7). Genes: dapA (PF66_04915, A0A0M9GDI7), dapA (PF66_05637, A0A0N0E1S6), dapA (SAMN05216598_3007, A0A1H1VM40), dapA (SAMN05216598_4314, A0A1H1YAT0), dapA (SAMN05216598_4935, A0A1H1ZAB6), dapA (SAMN05216598_4947, A0A1H1ZAI8)
  L-aspartate 4-semialdehyde + pyruvate = (2S,4S)-4-hydroxy-2,3,4,5-tetrahydrodipicolinate + H2O + H(+) [RHEA:34171]
Step 4 of 4: 4-hydroxy-tetrahydrodipicolinate reductase (EC 1.17.1.8). Genes: dapB (PF66_01837, A0A0M9GI81)
  (S)-2,3,4,5-tetrahydrodipicolinate + NAD(+) + H2O = (2S,4S)-4-hydroxy-2,3,4,5-tetrahydrodipicolinate + NADH + H(+) [RHEA:35323]
  (S)-2,3,4,5-tetrahydrodipicolinate + NADP(+) + H2O = (2S,4S)-4-hydroxy-2,3,4,5-tetrahydrodipicolinate + NADPH + H(+) [RHEA:35331]
Step 4 of 4: 4-hydroxy-tetrahydrodipicolinate reductase (EC 1.17.1.8). Genes: dapB (SAMN05216598_2266, A0A1H1TYZ6)
  (S)-2,3,4,5-tetrahydrodipicolinate + NADP(+) + H2O = (2S,4S)-4-hydroxy-2,3,4,5-tetrahydrodipicolinate + NADPH + H(+) [RHEA:35331]
  (S)-2,3,4,5-tetrahydrodipicolinate + NAD(+) + H2O = (2S,4S)-4-hydroxy-2,3,4,5-tetrahydrodipicolinate + NADH + H(+) [RHEA:35323]

Sub-pathway: LL-2,6-diaminopimelate from (S)-tetrahydrodipicolinate (succinylase route)
Step 1 of 3: 2,3,4,5-tetrahydropyridine-2,6-dicarboxylate N-succinyltransferase (EC 2.3.1.117). Genes: dapD (PF66_00581, A0A0M9GK16), dapD (SAMN05216598_0241, A0A1H1NQX5)
  (S)-2,3,4,5-tetrahydrodipicolinate + succinyl-CoA + H2O = (S)-2-succinylamino-6-oxoheptanedioate + CoA [RHEA:17325]
Step 3 of 3: succinyl-diaminopimelate desuccinylase (EC 3.5.1.18). Genes: dapE (PF66_00586, A0A0N0E5S7), dapE (SAMN05216598_0246, A0A1H1NRB6)
  N-succinyl-(2S,6S)-2,6-diaminopimelate + H2O = (2S,6S)-2,6-diaminopimelate + succinate [RHEA:22608]

Sub-pathway: DL-2,6-diaminopimelate from LL-2,6-diaminopimelate
Step 1 of 1: diaminopimelate epimerase (EC 5.1.1.7). Genes: dapF (PF66_05820, A0A0M9GC94), dapF (PF66_04090, A0A0N0E339), dapF (SAMN05216598_1705, A0A1H1SHR3), dapF (SAMN05216598_4960, A0A1H1ZB98)
  (2S,6S)-2,6-diaminopimelate = meso-2,6-diaminopimelate [RHEA:15393]

Sub-pathway: L-lysine from DL-2,6-diaminopimelate
Step 1 of 1: diaminopimelate decarboxylase (EC 4.1.1.20). Genes: lysA (PF66_04089, A0A0M9GF59), lysA (PF66_02358, A0A0N0E4N3), lysA (SAMN05216598_1706, A0A1H1SHX4), lysA (SAMN05216598_5245, A0A1H1ZRG6)
  meso-2,6-diaminopimelate + H(+) = L-lysine + CO2 [RHEA:15101]
